Organism: Gilliamella bombicola. Proteins placed by automatic annotation (unreviewed entries).

Sub-pathway: S-methyl-5-thio-alpha-D-ribose 1-phosphate from S-methyl-5'-thioadenosine (hydrolase route)
Step 1 of 2: adenosylhomocysteine nucleosidase (EC 3.2.2.9); methylthioadenosine nucleosidase (EC 3.2.2.16). Genes: mtnN (GA0061081_102260, A0A1C4A6P7)
  S-methyl-5'-thioadenosine + H2O = 5-(methylsulfanyl)-D-ribose + adenine [RHEA:13617]
  5'-deoxyadenosine + H2O = 5-deoxy-D-ribose + adenine [RHEA:29859]
  S-adenosyl-L-homocysteine + H2O = S-(5-deoxy-D-ribos-5-yl)-L-homocysteine + adenine [RHEA:17805]

Pathway: L-methionine biosynthesis via salvage pathway (amino-acid biosynthesis) in Gilliamella bombicola.
